A KEGG organism pathway
Organism: Rhynchophorus ferrugineus (red palm weevil) (Eukaryotes > Animals > Insects > Coleoptera)
Genes are placed on KEGG's reference pathway by orthology. The organism may not use every step.

[Reactions]
  Delta7-Avenasterol => 5-Dehydroavenasterol. Delta7-Avenasterol + 2 Ferrocytochrome b5 + Oxygen + 2 H+ <=> 5-Dehydroavenasterol + 2 Ferricytochrome b5 + 2 H2O (R07486, EC 1.14.19.20). Catalysed by Delta7-sterol 5-desaturase: 143206670.
  Isofucosterol => beta-Sitosterol. Isofucosterol + NADPH + H+ <=> beta-Sitosterol + NADP+ (R07488, EC 1.3.1.-). Catalysed by Delta24-sterol reductase: 143197766.
  Episterol => 5-Dehydroepisterol. Episterol + 2 Ferrocytochrome b5 + Oxygen + 2 H+ <=> 5-Dehydroepisterol + 2 Ferricytochrome b5 + 2 H2O (R07491, EC 1.14.19.20). Catalysed by Delta7-sterol 5-desaturase: 143206670.
  24-Methylenecholesterol => Campesterol. 24-Methylenecholesterol + NADPH + H+ <=> Campesterol + NADP+ (R07493, EC 1.3.1.-). Catalysed by Delta24-sterol reductase: 143197766.
  4,4-Dimethyl-5alpha-cholesta-8,14,24-trien-3beta-ol => 14-Demethyllanosterol. 14-Demethyllanosterol + NADP+ <=> 4,4-Dimethyl-5alpha-cholesta-8,14,24-trien-3beta-ol + NADPH + H+ (R05639, EC 1.3.1.70). Catalysed by Delta14-sterol reductase (lamin-B receptor): LBR (143190085).
  Zymosterol <=> 5alpha-Cholest-8-en-3beta-ol. Zymosterol + NADPH + H+ <=> 5alpha-Cholest-8-en-3beta-ol + NADP+ (R07498, EC 1.3.1.72). Catalysed by Delta24-sterol reductase: 143197766.
  Lathosterol => 7-Dehydrocholesterol. Lathosterol + 2 Ferrocytochrome b5 + Oxygen + 2 H+ <=> 7-Dehydrocholesterol + 2 Ferricytochrome b5 + 2 H2O (R07215, EC 1.14.19.20). Catalysed by Delta7-sterol 5-desaturase: 143206670.
  Episterol => 5,7,24(28)-Ergostatrienol. Episterol + 2 Ferrocytochrome b5 + Oxygen + 2 H+ <=> 5,7,24(28)-Ergostatrienol + 2 Ferricytochrome b5 + 2 H2O (R07505). Catalysed by Delta7-sterol 5-desaturase: 143206670.
  24-Methylenecholesterol => 24-epi-Campesterol. 24-Methylenecholesterol + NADPH + H+ <=> 24-epi-Campesterol + NADP+ (R11096, EC 1.3.1.-). Catalysed by Delta24-sterol reductase: 143197766.
  Lanosterol <=> 24,25-Dihydrolanosterol. Lanosterol + NADPH + H+ <=> 24,25-Dihydrolanosterol + NADP+ (R03689, EC 1.3.1.72). Catalysed by Delta24-sterol reductase: 143197766.
  14-Demethyllanosterol <=> 4,4-Dimethyl-5alpha-cholesta-8-en-3beta-ol. 14-Demethyllanosterol + NADPH + H+ <=> 4,4-Dimethyl-5alpha-cholesta-8-en-3beta-ol + NADP+ (R07499, EC 1.3.1.72). Catalysed by Delta24-sterol reductase: 143197766.
  7-Dehydrodesmosterol <=> 7-Dehydrocholesterol. 7-Dehydrodesmosterol + NADPH + H+ <=> 7-Dehydrocholesterol + NADP+ (R07507, EC 1.3.1.72). Catalysed by Delta24-sterol reductase: 143197766.
  Lathosterol <=> 5alpha-Cholesta-7,24-dien-3beta-ol. Lathosterol + NADP+ <=> 5alpha-Cholesta-7,24-dien-3beta-ol + NADPH + H+ (R05703, EC 1.3.1.72). Catalysed by Delta24-sterol reductase: 143197766.
  Cholesterol <=> Desmosterol. Cholesterol + NADP+ <=> Desmosterol + H+ + NADPH (R01457, EC 1.3.1.72). Catalysed by Delta24-sterol reductase: 143197766.
  Cholesterol ester => Cholesterol. Cholesterol ester + H2O <=> Cholesterol + Fatty acid (R01462, EC 3.1.1.13). Catalysed by lysosomal acid lipase/cholesteryl ester hydrolase: 143195794.

The pathway described above: Steroid biosynthesis - Rhynchophorus ferrugineus (red palm weevil)
KEGG pathway rfg00100
Class: Metabolism > Lipid metabolism
